Organism: Klebsiella indica. Proteins placed by automatic annotation (unreviewed entries).

Sub-pathway: L-ornithine from N(2)-acetyl-L-ornithine (linear)
Step 1 of 1: acetylornithine deacetylase (EC 3.5.1.16). Genes: argE (FE839_21785, A0A5R9LC57)
  N(2)-acetyl-L-ornithine + H2O = L-ornithine + acetate [RHEA:15941]

Sub-pathway: N(2)-acetyl-L-ornithine from L-glutamate
Step 1 of 4: amino-acid N-acetyltransferase (EC 2.3.1.1). Genes: argA (FE839_07105, A0A5R9LKG6)
  L-glutamate + acetyl-CoA = N-acetyl-L-glutamate + CoA + H(+) [RHEA:24292]
Step 2 of 4: acetylglutamate kinase (EC 2.7.2.8). Genes: argB (FE839_21795, A0A5R9LBV8)
  N-acetyl-L-glutamate + ATP = N-acetyl-L-glutamyl 5-phosphate + ADP [RHEA:14629]
Step 3 of 4: N-acetyl-gamma-glutamyl-phosphate reductase (EC 1.2.1.38). Genes: argC (FE839_21790, A0A5R9LBV4)
  N-acetyl-L-glutamate 5-semialdehyde + phosphate + NADP(+) = N-acetyl-L-glutamyl 5-phosphate + NADPH + H(+) [RHEA:21588]
Step 4 of 4: acetylornithine transaminase (EC 2.6.1.11); succinyldiaminopimelate transaminase (EC 2.6.1.17). Genes: argD (FE839_13310, A0A5R9LGW1), argD (FE839_03555, A0A5R9LMU8)
  N(2)-acetyl-L-ornithine + 2-oxoglutarate = N-acetyl-L-glutamate 5-semialdehyde + L-glutamate [RHEA:18049]
  N-succinyl-(2S,6S)-2,6-diaminopimelate + 2-oxoglutarate = (S)-2-succinylamino-6-oxoheptanedioate + L-glutamate [RHEA:11960]

Sub-pathway: carbamoyl phosphate from bicarbonate
Step 1 of 1: carbamoyl-phosphate synthase (glutamine-hydrolyzing) (EC 6.3.5.5). Genes: carA (FE839_16685, A0A5R9LEG9)
  hydrogencarbonate + L-glutamine + 2 ATP + H2O = carbamoyl phosphate + L-glutamate + 2 ADP + phosphate + 2 H(+) [RHEA:18633]
  L-glutamine + H2O = L-glutamate + NH4(+) [RHEA:15889]
Step 1 of 1: carbamoyl-phosphate synthase (glutamine-hydrolyzing) (EC 6.3.5.5); carbamoyl-phosphate synthase (ammonia) (EC 6.3.4.16). Genes: carB (FE839_16690, A0A5R9LEP4)
  hydrogencarbonate + L-glutamine + 2 ATP + H2O = carbamoyl phosphate + L-glutamate + 2 ADP + phosphate + 2 H(+) [RHEA:18633]
  hydrogencarbonate + NH4(+) + 2 ATP = carbamoyl phosphate + 2 ADP + phosphate + 2 H(+) [RHEA:18029]

Sub-pathway: L-arginine from L-ornithine and carbamoyl phosphate
Step 2 of 3: argininosuccinate synthase (EC 6.3.4.5). Genes: argG (FE839_19320, A0A5R9LCZ9)
  L-citrulline + L-aspartate + ATP = 2-(N(omega)-L-arginino)succinate + AMP + diphosphate + H(+) [RHEA:10932]
Step 3 of 3: argininosuccinate lyase (EC 4.3.2.1). Genes: argH (FE839_21800, A0A5R9LBZ5)
  2-(N(omega)-L-arginino)succinate = fumarate + L-arginine [RHEA:24020]

Not placed at a step:
Other members. Genes: argR (FE839_22045, A0A5R9LA07)

Pathway: L-arginine biosynthesis (amino-acid biosynthesis) in Klebsiella indica.
